Carnitine biosynthesis in Rhizophagus irregularis DAOM 181602=DAOM 197198

Class: Amine and polyamine biosynthesis. Proteins placed by automatic annotation (unreviewed entries).

Member: trimethyllysine dioxygenase (EC 1.14.11.8). Genes: GLOIN_2v1789285 (A0A2P4P1N2)
  N(6),N(6),N(6)-trimethyl-L-lysine + 2-oxoglutarate + O2 = (3S)-3-hydroxy-N(6),N(6),N(6)-trimethyl-L-lysine + succinate + CO2 [RHEA:14181]
